Organism: Priestia aryabhattai K13, genome GCF_002688605.1 (Bacilli); 4 of 9 orthologous groups of one pathway present.

- UbiD, 3-polyprenyl-4-hydroxybenzoate decarboxylase catalytic subunit (COG0043; EC 4.1.1.98): CR091_RS13140 (WP_028413103.1, 473 aa)
  a 4-hydroxy-3-(all-trans-polyprenyl)benzoate + H(+) = a 2-(all-trans-polyprenyl)phenol + CO2
- UbiX, 3-polyprenyl-4-hydroxybenzoate decarboxylase partner subunit (COG0163; EC 2.5.1.129): CR091_RS13145 (WP_033579184.1, 189 aa)
  dimethylallyl phosphate + FMNH2 = prenylated FMNH2 + phosphate
- UbiH, 2-polyprenyl-6-methoxyphenol hydroxylase (COG0654; EC 1.14.13.240): CR091_RS10840 (WP_099330943.1, 374 aa), CR091_RS12340 (WP_028413236.1, 540 aa), CR091_RS14540 (WP_239993401.1, 503 aa)
  a 2-(all-trans-polyprenyl)phenol + NADPH + O2 + H(+) = a 3-(all-trans-polyprenyl)benzene-1,2-diol + NADP(+) + H2O
- UbiG, 2-polyprenyl-6-hydroxyphenol methylase (COG2227; EC 2.1.1.222): CR091_RS22380 (WP_099331297.1, 252 aa)
  a 3-(all-trans-polyprenyl)benzene-1,2-diol + S-adenosyl-L-methionine = a 2-methoxy-6-(all-trans-polyprenyl)phenol + S-adenosyl-L-homocysteine + H(+)
Not found in this genome: UbiC (COG3161), UbiA (COG0382), AarF (COG0661), COQ7 (COG2941), COQ4 (COG5031)

Pathway or system: Ubiquinone biosynthesis.
